Pathway: Carbohydrate digestion and absorption - Camelus bactrianus (Bactrian camel)
KEGG pathway cbai04973
Organism: Camelus bactrianus (Bactrian camel) (Eukaryotes > Animals > Mammals > Artiodactyla)
The steps and any description are KEGG's general ones. This genome's genes are matched to them by orthology.
Class: Organismal Systems > Digestive system

## Interactions and regulation (reference wiring, genes placed by orthology)
  Key: -> activation, -| inhibition, => induced expression, =| repressed expression, --- binding, -+- dissociation, ..> indirect effect, -/- lost interaction, ... state change.
  D-Fructose -> PIK3R1 group (PIK3R1, PIK3R3, PIK3R2, PIK3CA, PIK3CB, PIK3CD)
  PIK3R1 group -> Phosphatidylinositol-3,4,5-trisphosphate
  Phosphatidylinositol-3,4,5-trisphosphate -> AKT2/AKT1/AKT3
  AKT2/AKT1/AKT3 -> SLC2A5 (indirect effect)
  the complex of TAS1R2 + TAS1R3 -> GNAT3
  GNAT3 -> PLCB3 group (PLCB3, PLCB2, PLCB4, PLCB1)
  PLCB3 group -> Diacylglycerol
  Diacylglycerol -> PRKCB
  PRKCB -> SLC2A2 (indirect effect)

## Genes
  HK3 (105062047): hexokinase-3 [K00844; EC 2.7.1.1]
  HK1 (105066353): LOW QUALITY PROTEIN: hexokinase-1 [K00844; EC 2.7.1.1]
  HKDC1 (105066355): LOW QUALITY PROTEIN: putative hexokinase HKDC1 [K00844; EC 2.7.1.1]
  HK2 (105067752): hexokinase-2 [K00844; EC 2.7.1.1]
  PIK3CA (105063312): LOW QUALITY PROTEIN: phosphatidylinositol 4,5-bisphosphate 3-kinase catalytic subunit alpha isoform [K00922; EC 2.7.1.153]
  PIK3CB (105066839): LOW QUALITY PROTEIN: phosphatidylinositol 4,5-bisphosphate 3-kinase catalytic subunit beta isoform [K00922; EC 2.7.1.153]
  PIK3CD (105071167): LOW QUALITY PROTEIN: phosphatidylinositol 4,5-bisphosphate 3-kinase catalytic subunit delta isoform [K00922; EC 2.7.1.153]
  G6PC3 (105072558): glucose-6-phosphatase 3 [K01084; EC 3.1.3.9]
  G6PC1 (105080088): LOW QUALITY PROTEIN: glucose-6-phosphatase [K01084; EC 3.1.3.9]
  G6PC2 (105081978): glucose-6-phosphatase 2 isoform X1 [K01084; EC 3.1.3.9]
  105065368: pancreatic alpha-amylase [K01176; EC 3.2.1.1]
  SI (105066664): sucrase-isomaltase, intestinal [K01203; EC 3.2.1.48, 3.2.1.10]
  LCT (105083393): lactase-phlorizin hydrolase [K01229; EC 3.2.1.108, 3.2.1.62]
  ATP1A3 (105062463): sodium/potassium-transporting ATPase subunit alpha-3 isoform X1 [K01539; EC 7.2.2.13]
  105069515: sodium/potassium-transporting ATPase subunit alpha-2 isoform X1 [K01539; EC 7.2.2.13]
  105069516: sodium/potassium-transporting ATPase subunit alpha-4 [K01539; EC 7.2.2.13]
  ATP1A1 (105079466): sodium/potassium-transporting ATPase subunit alpha-1 [K01539; EC 7.2.2.13]
  ATP1B3 (105066824): sodium/potassium-transporting ATPase subunit beta-3 [K01540]
  ATP1B1 (105068071): sodium/potassium-transporting ATPase subunit beta-1 [K01540]
  ATP1B4 (105075952): protein ATP1B4 isoform X1 [K01540]
  ATP1B2 (105077514): sodium/potassium-transporting ATPase subunit beta-2 [K01540]
  PIK3R1 (105064416): phosphatidylinositol 3-kinase regulatory subunit alpha [K02649]
  PIK3R3 (105065663): phosphatidylinositol 3-kinase regulatory subunit gamma [K02649]
  PIK3R2 (105082679): phosphatidylinositol 3-kinase regulatory subunit beta [K02649]
  AKT2 (105062855): RAC-beta serine/threonine-protein kinase [K04456; EC 2.7.11.1]
  AKT1 (105079975): RAC-alpha serine/threonine-protein kinase [K04456; EC 2.7.11.1]
  AKT3 (105083596): RAC-gamma serine/threonine-protein kinase [K04456; EC 2.7.11.1]
  TAS1R2 (105070914): taste receptor type 1 member 2 [K04625]
  TAS1R3 (105071068): taste receptor type 1 member 3 [K04626]
  CACNA1D (105079596): voltage-dependent L-type calcium channel subunit alpha-1D [K04851]
  PLCB3 (105070632): 1-phosphatidylinositol 4,5-bisphosphate phosphodiesterase beta-3 [K05858; EC 3.1.4.11]
  PLCB2 (105077045): 1-phosphatidylinositol 4,5-bisphosphate phosphodiesterase beta-2 [K05858; EC 3.1.4.11]
  PLCB4 (105082996): 1-phosphatidylinositol 4,5-bisphosphate phosphodiesterase beta-4 [K05858; EC 3.1.4.11]
  PLCB1 (105082997): 1-phosphatidylinositol 4,5-bisphosphate phosphodiesterase beta-1 isoform X1 [K05858; EC 3.1.4.11]
  SLC2A2 (105063293): solute carrier family 2, facilitated glucose transporter member 2 isoform X1 [K07593]
  SLC2A5 (105071001): solute carrier family 2, facilitated glucose transporter member 5 isoform X1 [K08143]
  SLC37A4 (105067800): glucose-6-phosphate translocase [K08171]
  MGAM (105063006): maltase-glucoamylase, intestinal [K12047; EC 3.2.1.20, 3.2.1.3]
  105063187: LOW QUALITY PROTEIN: probable maltase-glucoamylase-like protein [K12047; EC 3.2.1.20, 3.2.1.3]
  SLC5A1 (105063374): sodium/glucose cotransporter 1 [K14158]
  105069358: sodium/glucose cotransporter 1-like [K14158]
  PRKCB (105073669): LOW QUALITY PROTEIN: protein kinase C beta type [K19662; EC 2.7.11.13]
  GNAT3 (105062384): guanine nucleotide-binding protein G(t) subunit alpha-3 [K19729]
